Organism: Siminovitchia fortis XLM16, genome GCF_030123425.1 (Bacilli); 12 of 21 orthologous groups of one pathway present.

- TufA, Translation elongation factor EF-Tu, a GTPase (COG0050): QNH23_RS15495 (WP_120072825.1, 395 aa)
- Pth, Peptidyl-tRNA hydrolase (COG0193; EC 3.1.1.29): QNH23_RS15790 (WP_120074482.1, 188 aa)
  an N-acyl-L-alpha-aminoacyl-tRNA + H2O = an N-acyl-L-amino acid + a tRNA + H(+)
- PrfA, Protein chain release factor RF1 (COG0216): QNH23_RS17810 (WP_120070643.1, 356 aa)
- Efp, Translation elongation factor P (EF-P)/translation initiation factor 5A (eIF-5A) (COG0231): QNH23_RS05125 (WP_120068417.1, 185 aa)
- Tsf, Translation elongation factor EF-Ts (COG0264): QNH23_RS07915 (WP_120069728.1, 293 aa)
- InfC, Translation initiation factor IF-3 (COG0290): QNH23_RS02930 (WP_120075059.1, 167 aa)
- InfA, Translation initiation factor IF-1 (COG0361): QNH23_RS15350 (WP_018708754.1, 72 aa)
- FusA, Translation elongation factor EF-G, a GTPase (COG0480): QNH23_RS15500 (WP_120072823.1, 691 aa)
- InfB, Translation initiation factor IF-2, a GTPase (COG0532): QNH23_RS07850 (WP_120069769.1, 776 aa)
- PrfB, Protein chain release factor PrfB (COG1186): QNH23_RS00630 (WP_120070288.1, 365 aa)
- SelB, Selenocysteine-specific translation elongation factor SelB (COG3276): QNH23_RS12570 (WP_120075321.1, 630 aa)
- PrfC, Peptide chain release factor RF-3 (COG4108): QNH23_RS09050 (WP_120071867.1, 525 aa)
Not found in this genome: SUI1 (COG0023), SUI2 (COG1093), GCD2 (COG1184), eRF1 (COG1503), GCD7 (COG1601), TIF6 (COG1976), EFB1 (COG2092), TEF1 (COG5256), GCD11 (COG5257)

Pathway or system: Translation factors.
